Clusters of the STRING functional association network
Organism: Hungatella hathewayi
Each line gives the genes, then the name.

CUN73060.1, CUO25307.1, CUO25341.1, CUO25376.1, CUO25470.1, CUO25510.1, CUO25548.1, ydjF, yqiK, CUO55053.1, CUO55073.1, CUO55099.1, mepA_24, hppA1, CUO65213.1, CUO65235.1, CUO65268.1, CUO65296.1, CUO65310.1, rpoE_2, CUO65354.1, marR_3 -> Mixed, incl. PspC domain, and Helix_turn_helix multiple antibiotic resistance protein
ydjF, yqiK, CUO55053.1, CUO55073.1, CUO55099.1, mepA_24, hppA1, CUO65213.1, CUO65235.1, CUO65268.1, CUO65296.1, CUO65310.1, rpoE_2, CUO65354.1 -> Mixed, incl. PspC domain, and Membrane raft
ydjF, CUO65213.1, CUO65235.1, CUO65268.1, CUO65296.1, CUO65310.1 -> Mixed, incl. PspC domain, and Transcription regulator PadR, N-terminal
yqiK, CUO55053.1, CUO55073.1, CUO55099.1, mepA_24 -> Mixed, incl. Membrane raft, and Virion
CUO25307.1, CUO25341.1, CUO25376.1, CUO25510.1, CUO25548.1 -> Mixed, incl. Putative adhesin, and Protein of unknown function (DUF1700)
CUP00651.1, CUP00668.1, CUP00702.1, CUP00733.1, CUP00753.1 -> Mixed, incl. Putative adhesin
sfsA, CUO61628.1, mepA_25, CUO61751.1, qmcA_2, CUO61881.1, mutY -> Mixed, incl. NUDIX domain, and Domain of unknown function DUF1540
CUN43404.1, mepA_2, lrp, CUO32271.1, CUO32293.1, ymdB_2, SIR2, cshB, CUO47844.1, CUO47856.1, ygaZ_1, CUO47936.1, CUO50707.1, CUO72096.1, ygaZ_2, CUO72133.1, sigM_3, CUO72177.1, mutX, CUO72221.1, lrpC, CUP32301.1, mutM, fokIR, fnr_2, ogt_3, CUP49650.1, Mug -> Mostly uncharacterized, incl. AzlC protein, and Response to amino acid
CUO47844.1, CUO47856.1, ygaZ_1, CUO47936.1, CUO50707.1, CUO72096.1, ygaZ_2, CUO72133.1, sigM_3, CUO72177.1, mutX, CUO72221.1, CUP49650.1, Mug -> Mixed, incl. AzlC protein, and Branched-chain amino acid transport, AzlD
CUO72133.1, sigM_3, CUO72177.1, mutX, CUO72221.1 -> Mixed, incl. NUDIX hydrolase, and RNA polymerase sigma factor 70, region 4 type 2
CUO47844.1, CUO47856.1, ygaZ_1, CUO47936.1, CUO50707.1, Mug -> Mixed, incl. AzlC protein, and Branched-chain amino acid transport, AzlD
CUN43404.1, mepA_2, lrp, CUO32271.1, CUO32293.1, ymdB_2, SIR2, cshB, lrpC, CUP32301.1, mutM, fokIR, fnr_2, ogt_3 -> Mixed, incl. Response to amino acid, and Macro domain
cshB, CUP32301.1, mutM, fokIR, fnr_2, ogt_3 -> Mixed, incl. Ribosomal protein S13-like, H2TH, and Methylated-DNA-[protein]-cysteine S-methyltransferase, DNA binding
cynR_1, CUN58902.1, CUN58925.1, msbA_3-2, benM_1, benM_2, cynR_2, gltC_1, gltC_2, cmpR_1, CUN79131.1, cmpR_2, CUN79205.1, CUN79246.1, CUN79284.1, hcaR_2, gltR, CUN98838.1, ftn, cynR_3, rex_1, CUO00186.1, CUO00254.1, CUO04585.1, CUO04623.1, CUO04647.1, ttgR_1, yofA_1, cynR_4, rd, cmpR_3, oxyR, cynR2, cynR_5, rbr1_1, CUO81378.1, yofA_2, dfx_1, cmpR_5, dfx_2, gltC_3, cmpR_6, gltC_4, rbr1_2, rbr3A, perR_2, cysL_3, ycdX_2, CUP31904.1, cynR_8 -> Mixed, incl. LysR substrate binding domain, and Ferritin-like diiron domain
cynR_1, CUN58902.1, CUN58925.1, msbA_3-2, benM_1, benM_2, cynR_2, gltC_1, gltC_2, cmpR_1, CUN79131.1, cmpR_2, CUN79205.1, CUN79246.1, CUN79284.1, hcaR_2, gltR, cynR_3, rex_1, CUO00186.1, CUO00254.1, CUO04585.1, CUO04623.1, CUO04647.1, ttgR_1, yofA_1, cynR_4, cmpR_3, oxyR, cynR2, cynR_5, CUO81378.1, yofA_2, cmpR_5, gltC_3, cmpR_6, gltC_4, cynR_8 -> LysR substrate binding domain, and Chromate transport
cynR_1, CUN58902.1, CUN58925.1, msbA_3-2, benM_1, benM_2, cynR_2, gltC_1, gltC_2, cmpR_1, hcaR_2, gltR, cynR_3, rex_1, CUO00186.1, CUO00254.1, CUO04585.1, CUO04623.1, CUO04647.1, ttgR_1, yofA_1, cynR_4, cmpR_3, oxyR, cynR2, cynR_5, yofA_2, cmpR_5, gltC_3, cmpR_6, gltC_4, cynR_8 -> LysR substrate binding domain, and CoA-binding
fccA2, porA_1, CUO82983.1, CUP21402.1, frdA -> Mixed, incl. 4Fe-4S dicluster domain, and Fumarate reductase flavoprotein C-term
cynR_1, benM_2, cynR_2, gltC_1, gltC_2, cmpR_1, hcaR_2, gltR, cynR_3, rex_1, CUO00186.1, CUO00254.1, yofA_1, cynR_4, cmpR_3, oxyR, cynR2, cynR_5, yofA_2, cmpR_5, gltC_3, cmpR_6, cynR_8 -> LysR substrate binding domain
cynR_1, benM_2, cynR_2, gltC_1, gltC_2, cmpR_1, gltR, yofA_1, cynR_4, cmpR_3, oxyR, cynR2, cynR_5, yofA_2, cmpR_5, gltC_3, cmpR_6, cynR_8 -> LysR substrate binding domain
benM_2, cynR_2, gltC_2, cmpR_1, yofA_1, oxyR, cynR2, cynR_5, yofA_2, cmpR_5, gltC_3, cmpR_6, cynR_8 -> LysR substrate binding domain
cynR_2, yofA_1, cynR2, yofA_2, gltC_3, cmpR_6, cynR_8 -> LysR substrate binding domain
benM_2, gltC_2, cmpR_1, oxyR, cynR_5, cmpR_5 -> LysR substrate binding domain
CUO04585.1, CUO04623.1, CUO04647.1, ttgR_1, gltC_4 -> Mixed, incl. This conserved region includes the FMN-binding site of the NqrC protein as well as the NosR and NirI regulatory proteins., and NADPH-dependent FMN reductase
CUN79131.1, cmpR_2, CUN79205.1, CUN79246.1, CUN79284.1 -> Chromate transport, and Cell surface
ftn, rd, rbr1_1, dfx_1, dfx_2, rbr1_2, rbr3A, perR_2, cysL_3, ycdX_2 -> Ferritin-like diiron domain, and Desulfoferrodoxin
ftn, rd, dfx_1, dfx_2, rbr1_2 -> Desulfoferrodoxin, and Ferritin-like diiron domain
CUO04725.1, CUP21673.1, CUP21708.1, CUP21733.1, ftsH3, CUP21797.1, maa, CUP21884.1, btr_16, CUP21935.1, crnA_3, CUP21992.1, CUP22011.1, CUP22039.1, CUP22068.1 -> Mixed, incl. TIM-barrel domain, IGPS-like, and Hydrolase activity, acting on carbon-nitrogen (but not peptide) bonds, in cyclic amides
btr_16, CUP21935.1, crnA_3, CUP21992.1, CUP22011.1, CUP22039.1, CUP22068.1 -> Mixed, incl. TIM-barrel domain, IGPS-like, and Creatininase activity
CUO54854.1, CUO55215.1, nqo1, CUO55282.1, nuoE_2 -> Iron hydrogenase, and Thioredoxin-like [2Fe-2S] ferredoxin
CUO04725.1, CUP21673.1, CUP21708.1, CUP21733.1, ftsH3, CUP21797.1 -> Mixed, incl. Beta-lactamase activity, and ATP hydrolysis activity
cadA_1, cadA_2, mecI, blaR1_1, ldcA, copA_1, csoR, CUN42972.1, CUN43089.1, CUN43113.1, blaI_1, mecR1, CUN48760.1, CUN48782.1, vatD_1, CUN48851.1, CUN48882.1, CUN48909.1, blaR1_2, blaI_2, CUO01704.1, CUO01732.1, CUO01760.1, CUO01790.1, CUO01822.1, CUO01855.1, CUO01884.1, CUO01919.1, CUO01952.1, lytA_9, CUO02030.1, cspA_2, blaI_3, blaR1_3, blaR1_4, blaI_4, CUO69149.1, CUO69179.1, CUO69198.1, CUO69214.1, sigI, CUO69257.1, yccF, CUO69331.1, blaI_5, blaR1_5, CUO92535.1, blaR1_6, blaI_6, CUO93038.1, ziaR, CUO98526.1, cadA_3, blaI_7, blaR1_7, blaR1_8, blaI_8 -> Mixed, incl. BlaR1 peptidase M56, and Penicillinase repressor
cadA_1, cadA_2, mecI, blaR1_1, ldcA, copA_1, csoR, CUN42972.1, CUN43089.1, CUN43113.1, blaI_1, mecR1, CUN48760.1, CUN48782.1, vatD_1, CUN48851.1, CUN48882.1, CUN48909.1, blaR1_2, blaI_2, blaI_3, blaR1_3, blaR1_4, blaI_4, CUO69149.1, CUO69179.1, CUO69198.1, CUO69214.1, sigI, CUO69257.1, yccF, CUO69331.1, blaI_5, blaR1_5, CUO92535.1, blaR1_6, blaI_6, CUO93038.1, ziaR, CUO98526.1, cadA_3, blaI_7, blaR1_7, blaR1_8, blaI_8 -> Mixed, incl. BlaR1 peptidase M56, and Penicillinase repressor
cadA_1, cadA_2, mecI, blaR1_1, ldcA, copA_1, csoR, CUN42972.1, CUN43089.1, CUN43113.1, blaI_1, mecR1, blaR1_2, blaI_2, blaI_3, blaR1_3, blaR1_4, blaI_4, CUO69149.1, CUO69179.1, CUO69198.1, CUO69214.1, sigI, CUO69257.1, yccF, CUO69331.1, blaI_5, blaR1_5, CUO92535.1, blaR1_6, blaI_6, ziaR, CUO98526.1, cadA_3, blaI_7, blaR1_7, blaR1_8, blaI_8 -> Mixed, incl. BlaR1 peptidase M56, and Penicillinase repressor
cadA_1, cadA_2, mecI, blaR1_1, ldcA, copA_1, csoR, CUN42972.1, CUN43089.1, CUN43113.1, blaI_1, mecR1, blaR1_2, blaI_2, blaI_3, blaR1_3, blaR1_4, blaI_4, blaI_5, blaR1_5, CUO92535.1, blaR1_6, blaI_6, ziaR, CUO98526.1, cadA_3, blaI_7, blaR1_7, blaR1_8, blaI_8 -> BlaR1 peptidase M56, and Penicillinase repressor
mecI, blaR1_1, blaI_1, mecR1, blaR1_2, blaI_2, blaI_3, blaR1_3, blaR1_4, blaI_4, blaI_5, blaR1_5, blaR1_6, blaI_6, blaI_7, blaR1_7, blaR1_8, blaI_8 -> BlaR1 peptidase M56, and Penicillinase repressor
mecI, blaR1_1, blaR1_2, blaI_2, blaI_3, blaR1_3, blaI_5, blaR1_5, blaR1_6, blaI_6, blaR1_8, blaI_8 -> BlaR1 peptidase M56, and Penicillinase repressor
blaR1_2, blaI_2, blaI_3, blaR1_3, blaR1_6, blaI_6 -> BlaR1 peptidase M56, and Penicillinase repressor
cadA_1, cadA_2, ldcA, copA_1, csoR, CUN42972.1, CUN43089.1, CUN43113.1, ziaR, CUO98526.1, cadA_3 -> Mixed, incl. Heavy-metal-associated domain, and P-type ATPase, subfamily IB
cadA_1, cadA_2, ziaR, CUO98526.1, cadA_3 -> Heavy-metal-associated, conserved site, and P-type ATPase, subfamily IB
CUO69149.1, CUO69179.1, CUO69198.1, CUO69214.1, sigI, CUO69257.1 -> Mixed, incl. Cellulose binding, and Stress response
